Pentose phosphate pathway in Streptantibioticus cattleyicolor NRRL 8057 = DSM 46488

Class: Carbohydrate degradation. Proteins placed by automatic annotation (unreviewed entries).

Sub-pathway: D-glyceraldehyde 3-phosphate and beta-D-fructose 6-phosphate from D-ribose 5-phosphate and D-xylulose 5-phosphate (non-oxidative stage)
Step 2 of 3: transaldolase (EC 2.2.1.2). Genes: tal (SCATT_10920, F8JYZ1)
  D-sedoheptulose 7-phosphate + D-glyceraldehyde 3-phosphate = D-erythrose 4-phosphate + beta-D-fructose 6-phosphate [RHEA:17053]

Sub-pathway: D-ribulose 5-phosphate from D-glucose 6-phosphate (oxidative stage)
Step 1 of 3: glucose-6-phosphate dehydrogenase (NADP(+)) (EC 1.1.1.49); glucose-6-phosphate dehydrogenase [NAD(P)(+)] (EC 1.1.1.363). Genes: zwf (SCATT_10940, F8JXT7)
  D-glucose 6-phosphate + NADP(+) = 6-phospho-D-glucono-1,5-lactone + NADPH + H(+) [RHEA:15841]
Step 2 of 3: 6-phosphogluconolactonase (EC 3.1.1.31). Genes: pgl (SCATT_10960, F8JYZ3)
  6-phospho-D-glucono-1,5-lactone + H2O = 6-phospho-D-gluconate + H(+) [RHEA:12556]
